# Phenylalanine metabolism - Streptomyces poriferorum
KEGG pathway spof00360
Organism: Streptomyces poriferorum (Prokaryotes > Bacteria > Actinomycetota > Streptomyces)
Derived from the reference map by orthology, which does not show that the pathway is active here.
Class: Metabolism > Amino acid metabolism

## Phenylacetate degradation, phenylaxetate => acetyl-CoA/succinyl-CoA (module M00878, partly present)
1) Phenylacetic acid => Phenylacetyl-CoA. ATP + Phenylacetic acid + CoA <=> AMP + Diphosphate + Phenylacetyl-CoA (R02539, EC 6.2.1.30). Catalysed by phenylacetate-CoA ligase: paaF (P8A21_01145).
2) Phenylacetyl-CoA => 2-(1,2-Epoxy-1,2-dihydrophenyl)acetyl-CoA. Phenylacetyl-CoA + Oxygen + NADPH + H+ <=> 2-(1,2-Epoxy-1,2-dihydrophenyl)acetyl-CoA + H2O + NADP+ (R09838, EC 1.14.13.149). Catalysed by ring-1,2-phenylacetyl-CoA epoxidase subunit PaaA: paaA (P8A21_19365); ring-1,2-phenylacetyl-CoA epoxidase subunit PaaB: paaB (P8A21_19370); ring-1,2-phenylacetyl-CoA epoxidase subunit PaaC: paaC (P8A21_19375); ring-1,2-phenylacetyl-CoA epoxidase subunit PaaD: paaJ (P8A21_19380); ring-1,2-phenylacetyl-CoA epoxidase subunit PaaE: P8A21_19385.
3) 2-(1,2-Epoxy-1,2-dihydrophenyl)acetyl-CoA <=> 2-Oxepin-2(3H)-ylideneacetyl-CoA (R09837, EC 5.3.3.18). Catalysed by 2-(1,2-epoxy-1,2-dihydrophenyl)acetyl-CoA isomerase: P8A21_22935, P8A21_26365.
4) 2-Oxepin-2(3H)-ylideneacetyl-CoA => 3-Oxo-5,6-dehydrosuberyl-CoA semialdehyde. Reaction R09836. No gene is listed for this step.
5) 3-Oxo-5,6-dehydrosuberyl-CoA semialdehyde => 3-Oxo-5,6-dehydrosuberyl-CoA. Reaction R09820. No gene is listed for this step.
6) 3-Oxo-5,6-dehydrosuberyl-CoA => 5-Carboxy-2-pentenoyl-CoA. 3-Oxo-5,6-dehydrosuberyl-CoA + CoA <=> 5-Carboxy-2-pentenoyl-CoA + Acetyl-CoA (R09839, EC 2.3.1.223). Catalysed by 2-(1,2-epoxy-1,2-dihydrophenyl)acetyl-CoA isomerase: P8A21_22935, P8A21_26365.
7) 5-Carboxy-2-pentenoyl-CoA => (3S)-3-Hydroxyadipyl-CoA. 5-Carboxy-2-pentenoyl-CoA + H2O <=> (3S)-3-Hydroxyadipyl-CoA (R06942, EC 4.2.1.17). Catalysed by enoyl-CoA hydratase: P8A21_28020.
8) (3S)-3-Hydroxyadipyl-CoA => 3-Oxoadipyl-CoA. (3S)-3-Hydroxyadipyl-CoA + NAD+ <=> 3-Oxoadipyl-CoA + NADH + H+ (R06941, EC 1.1.1.157). Catalysed by 3-hydroxybutyryl-CoA dehydrogenase: P8A21_07030, P8A21_27550, P8A21_31745, P8A21_33920.
9) 3-Oxoadipyl-CoA => Succinyl-CoA. Reaction R00829. No gene is listed for this step.

## Further reactions
- trans-Cinnamate => cis-3-(3-Carboxyethenyl)-3,5-cyclohexadiene-1,2-diol. trans-Cinnamate + Oxygen + NADH + H+ <=> cis-3-(3-Carboxyethenyl)-3,5-cyclohexadiene-1,2-diol + NAD+ (R06783, EC 1.14.12.19). Catalysed by 3-phenylpropionate/trans-cinnamate dioxygenase ferredoxin reductase component: P8A21_10095, P8A21_12020; 3-phenylpropionate/trans-cinnamate dioxygenase ferredoxin component: P8A21_09030.
- 2-Hydroxy-2,4-pentadienoate => 4-Hydroxy-2-oxopentanoate. 2-Hydroxy-2,4-pentadienoate + H2O <=> 4-Hydroxy-2-oxopentanoate (R02601, EC 4.2.1.80). Catalysed by 2-keto-4-pentenoate hydratase: P8A21_05490.
- 4-Hydroxy-2-oxopentanoate => Acetaldehyde. Acetaldehyde + Pyruvate <=> 4-Hydroxy-2-oxopentanoate (R00750, EC 4.1.3.39). Catalysed by 4-hydroxy 2-oxovalerate aldolase: dmpG (P8A21_05590).
- Acetaldehyde <=> Acetyl-CoA. Acetaldehyde + CoA + NAD+ <=> Acetyl-CoA + NADH + H+ (R00228, EC 1.2.1.10). Catalysed by acetaldehyde dehydrogenase: P8A21_05595.
- Phenylpropanoate => cis-3-(Carboxy-ethyl)-3,5-cyclo-hexadiene-1,2-diol. Phenylpropanoate + Oxygen + NADH + H+ <=> cis-3-(Carboxy-ethyl)-3,5-cyclo-hexadiene-1,2-diol + NAD+ (R06782, EC 1.14.12.19). Catalysed by 3-phenylpropionate/trans-cinnamate dioxygenase ferredoxin reductase component: P8A21_10095, P8A21_12020; 3-phenylpropionate/trans-cinnamate dioxygenase ferredoxin component: P8A21_09030.
- Phenylpyruvate <=> L-Phenylalanine. L-Phenylalanine + 2-Oxoglutarate <=> Phenylpyruvate + L-Glutamate (R00694, EC 2.6.1.1, 2.6.1.9). Catalysed by aspartate aminotransferase: P8A21_23700; histidinol-phosphate aminotransferase: P8A21_09815, hisC (P8A21_19940).
- Phenylpyruvate => 2-Hydroxyphenylacetate. Phenylpyruvate + Oxygen <=> 2-Hydroxyphenylacetate + CO2 (R01372, EC 1.13.11.27). Catalysed by 4-hydroxyphenylpyruvate dioxygenase: hppD (P8A21_14300).
- 2-Phenylacetamide => Phenylacetic acid. 2-Phenylacetamide + H2O <=> Phenylacetic acid + Ammonia (R02540, EC 3.5.1.4). Catalysed by amidase: P8A21_02345, P8A21_02380, P8A21_04565, P8A21_05300, P8A21_33620.
- L-Phenylalanine => 2-Phenylacetamide. L-Phenylalanine + Oxygen <=> 2-Phenylacetamide + CO2 (R00698, EC 1.11.1.21). Catalysed by catalase-peroxidase: katG (P8A21_03875).
- Phenylethyl alcohol <=> Phenylacetaldehyde. Phenylethyl alcohol + NAD+ <=> Phenylacetaldehyde + NADH + H+ (R02611, EC 1.1.1.90). Catalysed by aryl-alcohol dehydrogenase: P8A21_04260.

## Other genes on the map
- P8A21_11870: FAD-dependent oxidoreductase [K29126; EC 1.4.3.11]
